# Protein biosynthesis > organelle machinery > plastidial ribosome > small ribosomal subunit proteome > component psPSRP4

Organism: Trochodendron aralioides
Source: MapMan bin assignment (PLAZA 5.0)

Genes assigned to this bin (1):
- TAR623G1648

Identifier: 17.7.2.2.24
Parent bin: Protein biosynthesis > organelle machinery > plastidial ribosome > small ribosomal subunit proteome
